Pathway: Phenylalanine, tyrosine and tryptophan biosynthesis - Phytohabitans suffuscus
KEGG pathway psuu00400
Organism: Phytohabitans suffuscus (Prokaryotes > Bacteria > Actinomycetota > Phytohabitans)
Derived from the reference map by orthology, which does not show that the pathway is active here.
Class: Metabolism > Amino acid metabolism

## Tryptophan biosynthesis, chorismate => tryptophan (module M00023, partly present)
1. Chorismate => Anthranilate. Chorismate + Ammonia <=> Anthranilate + Pyruvate + H2O (R00985, EC 4.1.3.27). Catalysed by anthranilate synthase component I: Psuf_057320. Alternatively: Chorismate + L-Glutamine <=> Anthranilate + Pyruvate + L-Glutamate (R00986, EC 4.1.3.27). Catalysed by anthranilate synthase component I: Psuf_057320.
2. Anthranilate <=> N-(5-Phospho-D-ribosyl)anthranilate. N-(5-Phospho-D-ribosyl)anthranilate + Diphosphate <=> Anthranilate + 5-Phospho-alpha-D-ribose 1-diphosphate (R01073, EC 2.4.2.18). Catalysed by anthranilate phosphoribosyltransferase: trpD1 (Psuf_013080).
3. N-(5-Phospho-D-ribosyl)anthranilate <=> 1-(2-Carboxyphenylamino)-1-deoxy-D-ribulose 5-phosphate (R03509, EC 5.3.1.24). Catalysed by phosphoribosyl isomerase A: priA (Psuf_057100).
4. 1-(2-Carboxyphenylamino)-1-deoxy-D-ribulose 5-phosphate <=> Indoleglycerol phosphate. 1-(2-Carboxyphenylamino)-1-deoxy-D-ribulose 5-phosphate <=> Indoleglycerol phosphate + CO2 + H2O (R03508, EC 4.1.1.48). Catalysed by indole-3-glycerol phosphate synthase: trpC (Psuf_057350).
5. Indoleglycerol phosphate <=> L-Tryptophan. L-Serine + Indoleglycerol phosphate <=> L-Tryptophan + D-Glyceraldehyde 3-phosphate + H2O (R02722, EC 4.2.1.20). Catalysed by tryptophan synthase alpha chain: trpA (Psuf_057370); tryptophan synthase beta chain: trpB (Psuf_057360).

## Shikimate pathway, phosphoenolpyruvate + erythrose-4P => chorismate (module M00022, partly present)
1. Phosphoenolpyruvate + D-Erythrose 4-phosphate => 2-Dehydro-3-deoxy-D-arabino-heptonate 7-phosphate. Phosphoenolpyruvate + D-Erythrose 4-phosphate + H2O <=> 2-Dehydro-3-deoxy-D-arabino-heptonate 7-phosphate + Orthophosphate (R01826, EC 2.5.1.54). Catalysed by 3-deoxy-7-phosphoheptulonate synthase: aroF_1 (Psuf_045920), aroF_2 (Psuf_053050), phzC1 (Psuf_090990).
2. 2-Dehydro-3-deoxy-D-arabino-heptonate 7-phosphate => 3-Dehydroquinate. 2-Dehydro-3-deoxy-D-arabino-heptonate 7-phosphate <=> 3-Dehydroquinate + Orthophosphate (R03083, EC 4.2.3.4). Catalysed by 3-dehydroquinate synthase: aroB (Psuf_063680).
3. 3-Dehydroquinate <=> 3-Dehydroshikimate. Reaction R03084. No gene is listed for this step.
4. 3-Dehydroshikimate <=> Shikimate. Reaction R02413. No gene is listed for this step.
5. Shikimate => Shikimate 3-phosphate. ATP + Shikimate <=> ADP + Shikimate 3-phosphate (R02412, EC 2.7.1.71). Catalysed by shikimate kinase: aroK (Psuf_063640).
6. Shikimate 3-phosphate <=> 5-O-(1-Carboxyvinyl)-3-phosphoshikimate. Phosphoenolpyruvate + Shikimate 3-phosphate <=> Orthophosphate + 5-O-(1-Carboxyvinyl)-3-phosphoshikimate (R03460, EC 2.5.1.19). Catalysed by 3-phosphoshikimate 1-carboxyvinyltransferase: Psuf_043390.
7. 5-O-(1-Carboxyvinyl)-3-phosphoshikimate => Chorismate. 5-O-(1-Carboxyvinyl)-3-phosphoshikimate <=> Chorismate + Orthophosphate (R01714, EC 4.2.3.5). Catalysed by chorismate synthase: aroC (Psuf_063620).

## Phenylalanine biosynthesis, chorismate => phenylpyruvate => phenylalanine (module M00024, partly present)
1. Chorismate <=> Prephenate (R01715, EC 5.4.99.5). Catalysed by chorismate mutase: Psuf_041690.
2. Prephenate => Phenylpyruvate. Prephenate <=> Phenylpyruvate + H2O + CO2 (R01373, EC 4.2.1.51). Catalysed by prephenate dehydratase: Psuf_033230.
3. Phenylpyruvate <=> L-Phenylalanine. L-Phenylalanine + 2-Oxoglutarate <=> Phenylpyruvate + L-Glutamate (R00694, EC 2.6.1.1, 2.6.1.9). Catalysed by aspartate aminotransferase: Psuf_069230; histidinol-phosphate aminotransferase: hisC (Psuf_057050), pat (Psuf_029070).

## Tyrosine biosynthesis, chorismate => HPP => tyrosine (module M00025, partly present)
1. Chorismate <=> Prephenate. Reaction R01715 (Psuf_041690), as in step 1 of module M00024.
2. Prephenate <=> 3-(4-Hydroxyphenyl)pyruvate. Prephenate + NAD+ <=> 3-(4-Hydroxyphenyl)pyruvate + CO2 + NADH + H+ (R01728, EC 1.3.1.12). Catalysed by prephenate dehydrogenase: Psuf_030780.
3. 3-(4-Hydroxyphenyl)pyruvate <=> L-Tyrosine. L-Tyrosine + 2-Oxoglutarate <=> 3-(4-Hydroxyphenyl)pyruvate + L-Glutamate (R00734, EC 2.6.1.1, 2.6.1.9). Catalysed by aspartate aminotransferase: Psuf_069230; histidinol-phosphate aminotransferase: hisC, pat.

## Further reactions
* L-Arogenate => L-Phenylalanine. L-Arogenate <=> L-Phenylalanine + H2O + CO2 (R00691, EC 4.2.1.51). Catalysed by prephenate dehydratase: Psuf_033230.
* Indoleglycerol phosphate <=> Indole. Indoleglycerol phosphate <=> Indole + D-Glyceraldehyde 3-phosphate (R02340, EC 4.2.1.20). Catalysed by tryptophan synthase alpha chain: trpA; tryptophan synthase beta chain: trpB.
* Indole => L-Tryptophan. L-Serine + Indole <=> L-Tryptophan + H2O (R00674, EC 4.2.1.20). Catalysed by tryptophan synthase alpha chain: trpA; tryptophan synthase beta chain: trpB.
